Organism: Brassica rapa
Source: MapMan bin assignment (PLAZA 5.0)

Genes assigned to this bin (3):
- BraA04t17789Z
- BraA08t35474Z
- BraA10t42859Z

MapMan bin: Lipid metabolism > phytosterol biosynthesis > phytosterol C4-demethylation complex > methylsterol monooxygenase component SMO2
Identifier: 5.5.2.2
Parent bin: Lipid metabolism > phytosterol biosynthesis > phytosterol C4-demethylation complex
